TRIB1
Organism: Homo sapiens
Modification: phosphorylation
Evidence: text mining, prediction, high-throughput screens or automatic expansion of pathway diagrams; not curated as such by hand; the effect may be indirect
Protein name: Tribbles homolog 1

Proteins and sites reported downstream:
PTK2: Tyr397 [REACH; PMID 28624785]; Tyr925 [REACH; PMID 28624785]
SRC: Tyr419 [REACH; PMID 28624785]